Iron-sulfur cluster biosynthesis in Thermogemmatispora tikiterensis

Class: Cofactor biosynthesis. Proteins placed by automatic annotation (unreviewed entries).

Member: cysteine desulfurase (EC 2.8.1.7). Genes: iscS (A4R35_21835, A0A328VJW7)
  (sulfur carrier)-H + L-cysteine = (sulfur carrier)-SH + L-alanine [RHEA:43892]
